Arginine biosynthesis - Dichomitus squalens
KEGG pathway dsq00220
Organism: Dichomitus squalens (Eukaryotes > Fungi > Basidiomycetes > Agaricomycetes)
Genes are placed on KEGG's reference pathway by orthology. The organism may not use every step.
Class: Metabolism > Amino acid metabolism

Arginine biosynthesis, ornithine => arginine (module M00844, complete in this genome)
1. Carbamoyl phosphate + L-Ornithine => L-Citrulline. Carbamoyl phosphate + L-Ornithine <=> Orthophosphate + L-Citrulline (R01398, EC 2.1.3.3). Catalysed by ornithine carbamoyltransferase: DICSQDRAFT_68671.
2. L-Citrulline + L-Aspartate => N-(L-Arginino)succinate. ATP + L-Citrulline + L-Aspartate <=> AMP + Diphosphate + N-(L-Arginino)succinate (R01954, EC 6.3.4.5). Catalysed by argininosuccinate synthase: DICSQDRAFT_107820.
3. N-(L-Arginino)succinate => L-Arginine + Fumarate. N-(L-Arginino)succinate <=> Fumarate + L-Arginine (R01086, EC 4.3.2.1). Catalysed by argininosuccinate lyase: DICSQDRAFT_50012.

Ornithine-ammonia cycle (module M00978, partly present)
1. Ammonia => L-Glutamine. ATP + L-Glutamate + Ammonia <=> ADP + Orthophosphate + L-Glutamine (R00253, EC 6.3.1.2). Catalysed by glutamine synthetase: DICSQDRAFT_60969, DICSQDRAFT_152093.
2. L-Glutamine => Carbamoyl phosphate. 2 ATP + L-Glutamine + HCO3- + H2O <=> 2 ADP + Orthophosphate + L-Glutamate + Carbamoyl phosphate (R00575, EC 6.3.5.5). Catalysed by carbamoyl-phosphate synthase large subunit: DICSQDRAFT_183129; carbamoyl-phosphate synthase small subunit: DICSQDRAFT_166160; carbamoyl-phosphate synthase / aspartate carbamoyltransferase: DICSQDRAFT_87297.
3. Carbamoyl phosphate => L-Citrulline. Reaction R01398 (DICSQDRAFT_68671), as in step 1 of module M00844.
4. L-Citrulline => N-(L-Arginino)succinate. Reaction R01954 (DICSQDRAFT_107820), as in step 2 of module M00844.
5. N-(L-Arginino)succinate => L-Arginine. Reaction R01086 (DICSQDRAFT_50012), as in step 3 of module M00844.
6. L-Arginine => CO2 + Ammonia. Reaction R13308. No gene is listed for this step.

Ornithine biosynthesis, glutamate => ornithine (module M00028, partly present)
1. L-Glutamate => N-Acetyl-L-glutamate. Acetyl-CoA + L-Glutamate <=> CoA + N-Acetyl-L-glutamate (R00259, EC 2.3.1.1). Catalysed by amino-acid N-acetyltransferase: DICSQDRAFT_142646; glutamate N-acetyltransferase / amino-acid N-acetyltransferase: DICSQDRAFT_80922.
2. N-Acetyl-L-glutamate => N-Acetyl-L-glutamate 5-phosphate. Reaction R02649. No gene is listed for this step.
3. N-Acetyl-L-glutamate 5-phosphate => N-Acetyl-L-glutamate 5-semialdehyde. Reaction R03443. No gene is listed for this step.
4. N-Acetyl-L-glutamate 5-semialdehyde => N-Acetylornithine. N-Acetylornithine + 2-Oxoglutarate <=> N-Acetyl-L-glutamate 5-semialdehyde + L-Glutamate (R02283, EC 2.6.1.11). Catalysed by acetylornithine aminotransferase: DICSQDRAFT_103260.
5. N-Acetylornithine <=> L-Ornithine. N-Acetylornithine + L-Glutamate <=> L-Ornithine + N-Acetyl-L-glutamate (R02282, EC 2.3.1.35). Catalysed by glutamate N-acetyltransferase / amino-acid N-acetyltransferase: DICSQDRAFT_80922.

Further reactions
- L-Arginine => L-Ornithine + Urea. L-Arginine + H2O <=> L-Ornithine + Urea (R00551, EC 3.5.3.1). Catalysed by arginase: DICSQDRAFT_78323.
- L-Glutamate <=> Ammonia. L-Glutamate + NAD+ + H2O <=> 2-Oxoglutarate + Ammonia + NADH + H+ (R00243, EC 1.4.1.2). Catalysed by glutamate dehydrogenase: DICSQDRAFT_161738.
- L-Glutamine => Ammonia. L-Glutamine + H2O <=> L-Glutamate + Ammonia (R00256, EC 6.3.5.5). Catalysed by carbamoyl-phosphate synthase large subunit: DICSQDRAFT_183129; carbamoyl-phosphate synthase small subunit: DICSQDRAFT_166160; carbamoyl-phosphate synthase / aspartate carbamoyltransferase: DICSQDRAFT_87297.
- Urea <=> Urea-1-carboxylate. ATP + Urea + HCO3- <=> ADP + Orthophosphate + Urea-1-carboxylate (R00774, EC 6.3.4.6). Catalysed by urea/guanidine carboxylase: DICSQDRAFT_157925.
- Urea => Ammonia + HCO3-. Urea + 2 H2O <=> HCO3- + 2 Ammonia (R13420, EC 3.5.1.5). Catalysed by urease: DICSQDRAFT_52963, DICSQDRAFT_150581.
- 2-Oxoglutarate => L-Glutamate. L-Alanine + 2-Oxoglutarate <=> Pyruvate + L-Glutamate (R00258, EC 2.6.1.2). Catalysed by alanine transaminase: DICSQDRAFT_138337.
- 2-Oxoglutarate => L-Glutamate. L-Aspartate + 2-Oxoglutarate <=> Oxaloacetate + L-Glutamate (R00355, EC 2.6.1.1). Catalysed by aspartate aminotransferase, cytoplasmic: DICSQDRAFT_177399; aspartate aminotransferase, mitochondrial: DICSQDRAFT_47211.

Modules complete in this genome
- Arginine biosynthesis, ornithine => arginine (M00844)
